One subsystem of AGORA2 Bacillus nealsonii AAU1, a genome-scale metabolic model of Bacillus nealsonii AAU1, version 2.01: 6 reactions and 17 genes.

- Menaquinol 8 + Phosphoadenosine phosphosulfate -> 2 H+ + Menaquinone 8 + adenosine 3,5-bismonophosphate(4-) + Sulfite in the cytosol. Adenosine phosphosulfate reductase (Menaquinol) (EC 1.8.4.8), encoded by 1202533.3.676_12.peg.
- 5 H+ + 3 NADPH + Sulfite -> 3 H2O + Hydrogen sulfide + 3 NADP+ in the cytosol. sulfite reductase (NADPH2) (EC 1.8.1.2), encoded by 1202533.3.681_15.peg or 1202533.3.682_14.peg.
- 2 Reduced glutathione + thiosulfate(2-) <-> Oxidized glutathione + Hydrogen sulfide + Sulfite in the cytosol. Thiosulfate thiol sulfurtransferase, encoded by g.31084.CDS.2941 or g.31084.CDS.4961 or g.31084.CDS.2610 or g.31084.CDS.5068.
- Reduced FMN + O2 + Taurine -> Aminoacetaldehyde + FMN + H2O + H+ + Sulfite in the cytosol. FMN-dependent monooxygenase taurine, encoded by g.31084.CDS.4691.
- H2O + Phosphoadenosine phosphosulfate + Reduced thioredoxin -> AMP + 2 H+ + phosphate + Sulfite + Oxidized thioredoxin in the cytosol. AMP,sulfite:thioredoxin-disulfide oxidoreductase(adenosine-5-phosphosulfate-forming) (EC 1.8.4.10), encoded by g.31084.CDS.303 and g.31084.CDS.303.
- H+ + NADPH + Oxidized thioredoxin <-> NADP+ + Reduced thioredoxin in the cytosol. Thioredoxin reductase (EC 1.8.1.9), encoded by g.31084.CDS.3089 or g.31084.CDS.1961 or g.31084.CDS.3433 or g.31084.CDS.1859 or g.31084.CDS.309 or g.31084.CDS.2431 or g.31084.CDS.4379 or g.31084.CDS.3173.

Genes: 1202533.3.676_12.peg, g.31084.CDS.303, 1202533.3.681_15.peg, 1202533.3.682_14.peg, g.31084.CDS.4691, g.31084.CDS.3089, g.31084.CDS.1961, g.31084.CDS.3433, g.31084.CDS.1859, g.31084.CDS.309, g.31084.CDS.2431, g.31084.CDS.4379, g.31084.CDS.3173, g.31084.CDS.2941, g.31084.CDS.4961, g.31084.CDS.2610, g.31084.CDS.5068

Subsystem: Sulfur metabolism